Pentose phosphate pathway in Faecalibacter macacae

Class: Carbohydrate degradation. Proteins placed by automatic annotation (unreviewed entries).

Sub-pathway: D-glyceraldehyde 3-phosphate and beta-D-fructose 6-phosphate from D-ribose 5-phosphate and D-xylulose 5-phosphate (non-oxidative stage)
Step 2 of 3: transaldolase (EC 2.2.1.2). Genes: fsa (EAH69_07830, A0A3L9M8X3)
  D-sedoheptulose 7-phosphate + D-glyceraldehyde 3-phosphate = D-erythrose 4-phosphate + beta-D-fructose 6-phosphate [RHEA:17053]
